Organism: Rhodococcus koreensis. Proteins placed by automatic annotation (unreviewed entries).

Sub-pathway: S-adenosyl-L-methionine from L-methionine
Step 1 of 1: methionine adenosyltransferase (EC 2.5.1.6). Genes: metK (SAMN04490239_1927, A0A1H4MS15)
  L-methionine + ATP + H2O = S-adenosyl-L-methionine + phosphate + diphosphate [RHEA:21080]

Pathway: S-adenosyl-L-methionine biosynthesis (amino-acid biosynthesis) in Rhodococcus koreensis.
